Gut microbiome atlas model msp_0707: Glutathione metabolism
Organism: unclassified Clostridiales Family XIII. Incertae Sedis (metagenomic species pangenome msp_0707)
6 reactions.
The model file names no subsystems; reactions are grouped by the subsystem or pathway that their identifiers have in BiGG, VMH, KEGG or MetaCyc, so a group may be only a fragment of its pathway.

- NADP + Isocitrate -> NADPH + CO2 + 2-Oxoglutarate in the cytosol. Isocitrate:NADP+ oxidoreductase (decarboxylating) (EC 1.1.1.42), no gene assigned.
- H2O2 + 2 GSH -> 2 H2O + Oxidized glutathione in the cytosol. Glutathione:hydrogen-peroxide oxidoreductase (EC 1.11.1.9), no gene assigned.
- H2O + GSH <-> L-Glutamate + Cys-Gly in the cytosol. glutathione hydralase (periplasmic) (EC 2.3.2.2, 3.4.11.4), no gene assigned.
- H2O + Cys-Gly <-> Glycine + L-Cysteine in the cytosol. membrane alanyl aminopeptidase (EC 3.4.11.2, 3.4.11.1, 3.4.11.23, 3.4.13.3), no gene assigned.
- H2O + 2'-Deoxyribonucleoside diphosphate + Tryparedoxin disulfide -> 2 H+ + Ribonucleoside diphosphate + Tryparedoxin in the cytosol. 2'-deoxyribonucleoside-diphosphate:tryparedoxin-disulfide (EC 1.17.4.1), no gene assigned.
- TSH + Ribonucleoside diphosphate -> H2O + TSST + 2'-Deoxyribonucleoside diphosphate in the cytosol. 2'-deoxyribonucleoside-diphosphate:trypanothione-disulfide (EC 1.17.4.1), no gene assigned.